# Citrate cycle (TCA cycle) - Sediminibacillus dalangtanensis
KEGG pathway sedd00020
Organism: Sediminibacillus dalangtanensis (Prokaryotes > Bacteria > Bacilli > Sediminibacillus)
Genes are placed on KEGG's reference pathway by orthology. The organism may not use every step.
Class: Metabolism > Carbohydrate metabolism

[Citrate cycle (TCA cycle, Krebs cycle) (module M00009, complete in this genome)]
(1) Acetyl-CoA + Oxaloacetate <=> Citrate. Citrate + CoA <=> Acetyl-CoA + H2O + Oxaloacetate (R00351, EC 2.3.3.1, 2.3.3.5). Catalysed by citrate synthase: mmgD (ERJ70_01910); 2-methylcitrate synthase: citZ (ERJ70_12565).
(2) Citrate <=> Isocitrate. Citrate <=> cis-Aconitate + H2O (R01325, EC 4.2.1.3). Catalysed by aconitate hydratase A / 2-methylisocitrate dehydratase: acnA (ERJ70_09460), ERJ70_10835. Then: Isocitrate <=> cis-Aconitate + H2O (R01900, EC 4.2.1.3). Catalysed by aconitate hydratase A / 2-methylisocitrate dehydratase: acnA, ERJ70_10835. Alternatively: Citrate <=> Isocitrate (R01324, EC 4.2.1.3). Catalysed by aconitate hydratase A / 2-methylisocitrate dehydratase: acnA, ERJ70_10835.
(3) Isocitrate => 2-Oxoglutarate. Isocitrate + NADP+ <=> Oxalosuccinate + NADPH + H+ (R01899, EC 1.1.1.42). Catalysed by isocitrate dehydrogenase: ERJ70_12560. Then: Oxalosuccinate <=> 2-Oxoglutarate + CO2 (R00268, EC 1.1.1.42). Catalysed by isocitrate dehydrogenase: ERJ70_12560. Alternatively: Isocitrate + NADP+ <=> 2-Oxoglutarate + CO2 + NADPH + H+ (R00267, EC 1.1.1.42). Catalysed by isocitrate dehydrogenase: ERJ70_12560.
(4) 2-Oxoglutarate + Enzyme N6-(lipoyl)lysine => [Dihydrolipoyllysine-residue succinyltransferase] S-succinyldihydrolipoyllysine. 2-Oxoglutarate + Thiamin diphosphate <=> 3-Carboxy-1-hydroxypropyl-ThPP + CO2 (R00621, EC 1.2.4.2). Catalysed by 2-oxoglutarate dehydrogenase E1 component: ERJ70_03890. Then: 3-Carboxy-1-hydroxypropyl-ThPP + Enzyme N6-(lipoyl)lysine <=> [Dihydrolipoyllysine-residue succinyltransferase] S-succinyldihydrolipoyllysine + Thiamin diphosphate (R03316, EC 1.2.4.2). Catalysed by 2-oxoglutarate dehydrogenase E1 component: ERJ70_03890. Alternatively: 2-Oxoglutarate + Enzyme N6-(lipoyl)lysine <=> [Dihydrolipoyllysine-residue succinyltransferase] S-succinyldihydrolipoyllysine + CO2 (R01700, EC 1.2.4.2). Catalysed by 2-oxoglutarate dehydrogenase E1 component: ERJ70_03890.
(5) [Dihydrolipoyllysine-residue succinyltransferase] S-succinyldihydrolipoyllysine <=> Succinyl-CoA + Enzyme N6-(dihydrolipoyl)lysine. Succinyl-CoA + Enzyme N6-(dihydrolipoyl)lysine <=> CoA + [Dihydrolipoyllysine-residue succinyltransferase] S-succinyldihydrolipoyllysine (R02570, EC 2.3.1.61). Catalysed by 2-oxoglutarate dehydrogenase E2 component (dihydrolipoamide succinyltransferase): odhB (ERJ70_03895).
(6) Enzyme N6-(dihydrolipoyl)lysine <=> Enzyme N6-(lipoyl)lysine. Enzyme N6-(dihydrolipoyl)lysine + NAD+ <=> Enzyme N6-(lipoyl)lysine + NADH + H+ (R07618, EC 1.8.1.4). Catalysed by dihydrolipoyl dehydrogenase: lpdA (ERJ70_08170), lpdA (ERJ70_10955).
(7) Succinyl-CoA <=> Succinate. ATP + Succinate + CoA <=> ADP + Orthophosphate + Succinyl-CoA (R00405, EC 6.2.1.5). Catalysed by succinyl-CoA synthetase alpha subunit: sucD (ERJ70_08850); succinyl-CoA synthetase beta subunit: sucC (ERJ70_08845).
(8) Succinate <=> Fumarate. Quinone + Succinate <=> Hydroquinone + Fumarate (R02164, EC 1.3.5.1). Catalysed by succinate dehydrogenase flavoprotein subunit: sdhA (ERJ70_12300); succinate dehydrogenase iron-sulfur subunit: sdhB (ERJ70_12295); succinate dehydrogenase cytochrome b subunit: ERJ70_12305.
(9) Fumarate <=> (S)-Malate. (S)-Malate <=> Fumarate + H2O (R01082, EC 4.2.1.2). Catalysed by fumarate hydratase, class II: fumC (ERJ70_04365).
(10) (S)-Malate => Oxaloacetate. (S)-Malate + NAD+ <=> Oxaloacetate + NADH + H+ (R00342, EC 1.1.1.37). Catalysed by malate dehydrogenase: mdh (ERJ70_12555). Alternatively: (S)-Malate + Quinone <=> Oxaloacetate + Hydroquinone (R00361, EC 1.1.5.4). Catalysed by malate dehydrogenase (quinone): ERJ70_18525.

[Pyruvate oxidation, pyruvate => acetyl-CoA (module M00307, complete in this genome)]
(1) Pyruvate + Thiamin diphosphate => 2-(alpha-Hydroxyethyl)thiamine diphosphate. Pyruvate + Thiamin diphosphate <=> 2-(alpha-Hydroxyethyl)thiamine diphosphate + CO2 (R00014, EC 1.2.4.1). Catalysed by pyruvate dehydrogenase E1 component subunit alpha: pdhA (ERJ70_08155); pyruvate dehydrogenase E1 component subunit beta: ERJ70_08160.
(2) 2-(alpha-Hydroxyethyl)thiamine diphosphate + Enzyme N6-(lipoyl)lysine <=> [Dihydrolipoyllysine-residue acetyltransferase] S-acetyldihydrolipoyllysine + Thiamin diphosphate (R03270, EC 1.2.4.1). Catalysed by pyruvate dehydrogenase E1 component subunit alpha: pdhA; pyruvate dehydrogenase E1 component subunit beta: ERJ70_08160.
(3) [Dihydrolipoyllysine-residue acetyltransferase] S-acetyldihydrolipoyllysine <=> Acetyl-CoA + Enzyme N6-(dihydrolipoyl)lysine. Acetyl-CoA + Enzyme N6-(dihydrolipoyl)lysine <=> CoA + [Dihydrolipoyllysine-residue acetyltransferase] S-acetyldihydrolipoyllysine (R02569, EC 2.3.1.12). Catalysed by pyruvate dehydrogenase E2 component (dihydrolipoyllysine-residue acetyltransferase): ERJ70_08165.
- Alternative to steps 1-3: Pyruvate => Acetyl-CoA. Pyruvate + CoA + NAD+ <=> Acetyl-CoA + CO2 + NADH + H+ (R00209, EC 1.2.1.104). Catalysed by pyruvate dehydrogenase E1 component subunit alpha: pdhA; pyruvate dehydrogenase E1 component subunit beta: ERJ70_08160; dihydrolipoyl dehydrogenase: lpdA; pyruvate dehydrogenase E2 component (dihydrolipoyllysine-residue acetyltransferase): ERJ70_08165.
(4) Enzyme N6-(dihydrolipoyl)lysine <=> Enzyme N6-(lipoyl)lysine. Reaction R07618 (lpdA), as in step 6 of module M00009.

[Further reactions]
- Oxaloacetate => Phosphoenolpyruvate. ATP + Oxaloacetate <=> ADP + Phosphoenolpyruvate + CO2 (R00341, EC 4.1.1.49). Catalysed by phosphoenolpyruvate carboxykinase (ATP): pckA (ERJ70_13085).

[Modules complete in this genome]
- Citrate cycle, first carbon oxidation, oxaloacetate => 2-oxoglutarate (M00010)
- Citrate cycle, second carbon oxidation, 2-oxoglutarate => oxaloacetate (M00011)
- Gluconeogenesis, oxaloacetate => fructose-6P (M00003)
- Citrate cycle (TCA cycle, Krebs cycle) (M00009)
- Pyruvate oxidation, pyruvate => acetyl-CoA (M00307)
- Methylcitrate cycle (M00982)
